Acetyl-CoA biosynthesis in Paenirhodobacter ferrireducens

Class: Metabolic intermediate biosynthesis. Proteins placed by automatic annotation (unreviewed entries).

Sub-pathway: acetyl-CoA from acetate
Step 1 of 2: acetate kinase (EC 2.7.2.1). Genes: ackA (EOW65_13905, A0A443LBF2)
  acetate + ATP = acetyl phosphate + ADP [RHEA:11352]
